EMBL GEMs Myroides odoratus DSM 2801: Glycerophospholipid metabolism
Organism: Myroides odoratus DSM 2801
79 reactions and 10 genes.
The model file names no subsystems; reactions are grouped by the subsystem or pathway that their identifiers have in BiGG, VMH, KEGG or MetaCyc, so a group may be only a fragment of its pathway.

reaction | equation | compartment | EC | gene rule | PMID
2-acyl-glycerophospho-ethanolamine acyltransferase (n-C14:1) | 2-Acyl-sn-glycero-3-phosphoethanolamine (n-C14:1) + ATP + Tetradecenoate (n-C14:1) → AMP + Phosphatidylethanolamine (ditetradec-7-enoyl, n-C14:1) + Diphosphate | cytosol | - | - | -
2-acyl-glycerophospho-glycerol acyltransferase (n-C12:0) | 2-Acyl-sn-glycero-3-phosphoglycerol (n-C12:0) + ATP + Dodecanoate (n-C12:0) → AMP + Phosphatidylglycerol (didodecanoyl, n-C12:0) + Diphosphate | cytosol | - | - | -
2-acyl-glycerophospho-glycerol acyltransferase (n-C14:0) | 2-Acyl-sn-glycero-3-phosphoglycerol (n-C14:0) + ATP + Tetradecanoate (n-C14:0) → AMP + Phosphatidylglycerol (ditetradecanoyl, n-C14:0) + Diphosphate | cytosol | - | - | -
2-acyl-glycerophospho-glycerol acyltransferase (n-C14:1) | 2-Acyl-sn-glycero-3-phosphoglycerol (n-C14:1) + ATP + Tetradecenoate (n-C14:1) → AMP + Phosphatidylglycerol (ditetradec-7-enoyl, n-C14:1) + Diphosphate | cytosol | - | - | -
2-acyl-glycerophospho-glycerol acyltransferase (n-C16:0) | 2-Acyl-sn-glycero-3-phosphoglycerol (n-C16:0) + ATP + Hexadecanoate (n-C16:0) → AMP + Phosphatidylglycerol (dihexadecanoyl, n-C16:0) + Diphosphate | cytosol | - | - | -
2-acyl-glycerophospho-glycerol acyltransferase (n-C18:1) | 2-Acyl-sn-glycero-3-phosphoglycerol (n-C18:1) + ATP + Octadecenoate (n-C18:1) → AMP + Phosphatidylglycerol (dioctadec-11-enoyl, n-C18:1) + Diphosphate | cytosol | - | - | -
Lysophospholipase L2 (2-acylglycerophosphoethanolamine, n-C16:1) | 2-Acyl-sn-glycero-3-phosphoethanolamine (n-C16:1) + H2O → Sn-Glycero-3-phosphoethanolamine + H+ + Hexadecenoate (n-C16:1) | cytosol | - | - | -
Glycerophosphodiester phosphodiesterase (Glycerophosphoethanolamine) | Sn-Glycero-3-phosphoethanolamine + H2O → Ethanolamine + Glycerol 3-phosphate + H+ | cytosol | 3.1.4.46 | I6I88_RS14500 [WP_002987424_1] | -
Glycerol-3-phosphate acyltransferase (C12:0) | Dodecanoyl-ACP (n-C12:0ACP) + Glycerol 3-phosphate → 1-dodecanoyl-sn-glycerol 3-phosphate + Acyl carrier protein | cytosol | 2.3.1.15 | - | -
1-tetradecanoyl-sn-glycerol 3-phosphate O-acyltransferase (n-C12:0) | 1-dodecanoyl-sn-glycerol 3-phosphate + Dodecanoyl-ACP (n-C12:0ACP) → Acyl carrier protein + 1,2-didodecanoyl-sn-glycerol 3-phosphate | cytosol | 2.3.1.51 | I6I88_RS16635 [WP_002988176_1] or I6I88_RS17360 [WP_002988545_1] or I6I88_RS17835 [WP_002988812_1] | -
CDP-diacylglycerol synthetase (n-C12:0) | CTP + H+ + 1,2-didodecanoyl-sn-glycerol 3-phosphate → CDP-1,2-didodecanoylglycerol + Diphosphate | cytosol | 2.7.7.41 | I6I88_RS02405 [WP_002990277_1] | -
Phosphatidylserine syntase (n-C12:0) | CDP-1,2-didodecanoylglycerol + L-Serine → CMP + H+ + Phosphatidylserine (didodecanoyl, n-C12:0) | cytosol | 2.7.8.8 | I6I88_RS13650 [WP_002987095_1] | -
Phosphatidylserine decarboxylase (n-C12:0) | H+ + Phosphatidylserine (didodecanoyl, n-C12:0) → CO2 + Phosphatidylethanolamine (didodecanoyl, n-C12:0) | cytosol | 4.1.1.65 | I6I88_RS06645 [WP_002991916_1] | -
Glycerol-3-phosphate acyltransferase (C14:0) | Glycerol 3-phosphate + Myristoyl-ACP (n-C14:0ACP) → 1-tetradecanoyl-sn-glycerol 3-phosphate + Acyl carrier protein | cytosol | 2.3.1.15 | - | -
1-tetradecanoyl-sn-glycerol 3-phosphate O-acyltransferase (n-C14:0) | 1-tetradecanoyl-sn-glycerol 3-phosphate + Myristoyl-ACP (n-C14:0ACP) → Acyl carrier protein + 1,2-ditetradecanoyl-sn-glycerol 3-phosphate | cytosol | 2.3.1.51 | I6I88_RS16635 [WP_002988176_1] or I6I88_RS17360 [WP_002988545_1] or I6I88_RS17835 [WP_002988812_1] | -
CDP-diacylglycerol synthetase (n-C14:0) | CTP + H+ + 1,2-ditetradecanoyl-sn-glycerol 3-phosphate → CDP-1,2-ditetradecanoylglycerol + Diphosphate | cytosol | 2.7.7.41 | I6I88_RS02405 [WP_002990277_1] | -
Phosphatidylserine syntase (n-C14:0) | CDP-1,2-ditetradecanoylglycerol + L-Serine → CMP + H+ + Phosphatidylserine (ditetradecanoyl, n-C14:0) | cytosol | - | I6I88_RS13650 [WP_002987095_1] | -
Phosphatidylserine decarboxylase (n-C14:0) | H+ + Phosphatidylserine (ditetradecanoyl, n-C14:0) → CO2 + Phosphatidylethanolamine (ditetradecanoyl, n-C14:0) | cytosol | - | I6I88_RS06645 [WP_002991916_1] | -
Glycerol-3-phosphate acyltransferase (C14:1) | Glycerol 3-phosphate + Cis-tetradec-7-enoyl-[acyl-carrier protein] (n-C14:1) → 1-tetradec-7-enoyl-sn-glycerol 3-phosphate + Acyl carrier protein | cytosol | 2.3.1.15 | - | -
1-tetradec-7-enoyl-sn-glycerol 3-phosphate O-acyltransferase (n-C14:1) | 1-tetradec-7-enoyl-sn-glycerol 3-phosphate + Cis-tetradec-7-enoyl-[acyl-carrier protein] (n-C14:1) → Acyl carrier protein + 1,2-ditetradec-7-enoyl-sn-glycerol 3-phosphate | cytosol | 2.3.1.51 | I6I88_RS17360 [WP_002988545_1] or I6I88_RS17835 [WP_002988812_1] | -
Glycerol-3-phosphate acyltransferase (C16:0) | Glycerol 3-phosphate + Palmitoyl-ACP (n-C16:0ACP) → 1-hexadecanoyl-sn-glycerol 3-phosphate + Acyl carrier protein | cytosol | 2.3.1.15 | - | -
1-hexadecanoyl-sn-glycerol 3-phosphate O-acyltransferase (n-C16:0) | 1-hexadecanoyl-sn-glycerol 3-phosphate + Palmitoyl-ACP (n-C16:0ACP) → Acyl carrier protein + 1,2-dihexadecanoyl-sn-glycerol 3-phosphate | cytosol | 2.3.1.51 | I6I88_RS16635 [WP_002988176_1] or I6I88_RS17360 [WP_002988545_1] or I6I88_RS17835 [WP_002988812_1] | -
CDP-diacylglycerol synthetase (n-C16:0) | CTP + H+ + 1,2-dihexadecanoyl-sn-glycerol 3-phosphate → CDP-1,2-dihexadecanoylglycerol + Diphosphate | cytosol | 2.7.7.41 | I6I88_RS02405 [WP_002990277_1] | -
Phosphatidylserine syntase (n-C16:0) | CDP-1,2-dihexadecanoylglycerol + L-Serine → CMP + H+ + Phosphatidylserine (dihexadecanoyl, n-C16:0) | cytosol | 2.7.8.8 | I6I88_RS13650 [WP_002987095_1] | -
Phosphatidylserine decarboxylase (n-C16:0) | H+ + Phosphatidylserine (dihexadecanoyl, n-C16:0) → CO2 + Phosphatidylethanolamine (dihexadecanoyl, n-C16:0) | cytosol | 4.1.1.65 | I6I88_RS02225 [WP_002990209_1] or I6I88_RS06645 [WP_002991916_1] | -
Glycerol-3-phosphate acyltransferase (C16:1) | Glycerol 3-phosphate + Cis-hexadec-9-enoyl-[acyl-carrier protein] (n-C16:1) → 1-hexadec-9-enoyl-sn-glycerol 3-phosphate + Acyl carrier protein | cytosol | 2.3.1.15 | - | -
1-hexadec-7-enoyl-sn-glycerol 3-phosphate O-acyltransferase (n-C16:1) | 1-hexadec-9-enoyl-sn-glycerol 3-phosphate + Cis-hexadec-9-enoyl-[acyl-carrier protein] (n-C16:1) → Acyl carrier protein + 1,2-dihexadec-9-enoyl-sn-glycerol 3-phosphate | cytosol | 2.3.1.51 | I6I88_RS16635 [WP_002988176_1] or I6I88_RS17360 [WP_002988545_1] or I6I88_RS17835 [WP_002988812_1] | -
CDP-diacylglycerol synthetase (n-C16:1) | CTP + H+ + 1,2-dihexadec-9-enoyl-sn-glycerol 3-phosphate → CDP-1,2-dihexadec-9-enoylglycerol + Diphosphate | cytosol | 2.7.7.41 | I6I88_RS02405 [WP_002990277_1] | -
Phosphatidylserine syntase (n-C16:1) | CDP-1,2-dihexadec-9-enoylglycerol + L-Serine → CMP + H+ + Phosphatidylserine (dihexadec-9-enoyl, n-C16:1) | cytosol | 2.7.8.8 | I6I88_RS13650 [WP_002987095_1] | -
Phosphatidylserine decarboxylase (n-C16:1) | H+ + Phosphatidylserine (dihexadec-9-enoyl, n-C16:1) → CO2 + Phosphatidylethanolamine (dihexadec-9enoyl, n-C16:1) | cytosol | 4.1.1.65 | I6I88_RS06645 [WP_002991916_1] | -
Glycerol-3-phosphate acyltransferase (C18:0) | Glycerol 3-phosphate + Octadecanoyl-ACP (n-C18:0ACP) → 1-octadecanoyl-sn-glycerol 3-phosphate + Acyl carrier protein | cytosol | 2.3.1.15 | - | -
1-octadecanoyl-sn-glycerol 3-phosphate O-acyltransferase (n-C18:0) | 1-octadecanoyl-sn-glycerol 3-phosphate + Octadecanoyl-ACP (n-C18:0ACP) → Acyl carrier protein + 1,2-dioctadecanoyl-sn-glycerol 3-phosphate | cytosol | 2.3.1.51 | I6I88_RS16635 [WP_002988176_1] or I6I88_RS17360 [WP_002988545_1] or I6I88_RS17835 [WP_002988812_1] | -
CDP-diacylglycerol synthetase (n-C18:0) | CTP + H+ + 1,2-dioctadecanoyl-sn-glycerol 3-phosphate → CDP-1,2-dioctadecanoylglycerol + Diphosphate | cytosol | 2.7.7.41 | I6I88_RS02405 [WP_002990277_1] | -
Phosphatidylglycerol synthase (n-C18:0) | CDP-1,2-dioctadecanoylglycerol + Glycerol 3-phosphate → CMP + H+ + Phosphatidylglycerophosphate (dioctadecanoyl, n-C18:0) | cytosol | 2.7.8.5 | - | -
Phosphatidylglycerol phosphate phosphatase (n-C18:0) | H2O + Phosphatidylglycerophosphate (dioctadecanoyl, n-C18:0) → Phosphatidylglycerol (dioctadecanoyl, n-C18:0) + Phosphate | cytosol | 3.1.3.27 | - | -
Phosphatidylserine syntase (n-C18:0) | CDP-1,2-dioctadecanoylglycerol + L-Serine → CMP + H+ + Phosphatidylserine (dioctadecanoyl, n-C18:0) | cytosol | 2.7.8.8 | I6I88_RS13650 [WP_002987095_1] | -
Phosphatidylserine decarboxylase (n-C18:0) | H+ + Phosphatidylserine (dioctadecanoyl, n-C18:0) → CO2 + Phosphatidylethanolamine (dioctadecanoyl, n-C18:0) | cytosol | 4.1.1.65 | I6I88_RS02225 [WP_002990209_1] or I6I88_RS06645 [WP_002991916_1] | -
Glycerol-3-phosphate acyltransferase (C18:1) | Glycerol 3-phosphate + Cis-octadec-11-enoyl-[acyl-carrier protein] (n-C18:1) → 1-octadec-11-enoyl-sn-glycerol 3-phosphate + Acyl carrier protein | cytosol | 2.3.1.15 | - | -
1-octadec-7-enoyl-sn-glycerol 3-phosphate O-acyltransferase (n-C18:1) | 1-octadec-11-enoyl-sn-glycerol 3-phosphate + Cis-octadec-11-enoyl-[acyl-carrier protein] (n-C18:1) → Acyl carrier protein + 1,2-dioctadec-11-enoyl-sn-glycerol 3-phosphate | cytosol | 2.3.1.51 | I6I88_RS16635 [WP_002988176_1] or I6I88_RS17360 [WP_002988545_1] or I6I88_RS17835 [WP_002988812_1] | -
CDP-diacylglycerol synthetase (n-C18:1) | CTP + H+ + 1,2-dioctadec-11-enoyl-sn-glycerol 3-phosphate → CDP-1,2-dioctadec-11-enoylglycerol + Diphosphate | cytosol | 2.7.7.41 | I6I88_RS02405 [WP_002990277_1] | -
Phosphatidylserine syntase (n-C18:1) | CDP-1,2-dioctadec-11-enoylglycerol + L-Serine → CMP + H+ + Phosphatidylserine (dioctadec-11-enoyl, n-C18:1) | cytosol | 2.7.8.8 | I6I88_RS13650 [WP_002987095_1] | -
Phosphatidylserine decarboxylase (n-C18:1) | H+ + Phosphatidylserine (dioctadec-11-enoyl, n-C18:1) → CO2 + Phosphatidylethanolamine (dioctadec-11-enoyl, n-C18:1) | cytosol | 4.1.1.65 | I6I88_RS06645 [WP_002991916_1] | -
Glycerol-3-phosphate dehydrogenase (NAD) | Glycerol 3-phosphate + NAD+ ⇌ Dihydroxyacetone phosphate + H+ + NADH | cytosol | 1.1.1.94 | I6I88_RS17885 [WP_002988833_1] | -
2-acyl-glycerophospho-glycerol acyltransferase (n-C16:1) | 2-Acyl-sn-glycero-3-phosphoglycerol (n-C16:1) + ATP + Hexadecenoate (n-C16:1) → AMP + Phosphatidylglycerol (dihexadec-9-enoyl, n-C16:1) + Diphosphate | cytosol | - | - | -
Lysophospholipase L2 (2-acylglycerophosphoglycerol, n-C18:0) | 2-Acyl-sn-glycero-3-phosphoglycerol (n-C18:0) + H2O → Glycerophosphoglycerol + H+ + Octadecanoate (n-C18:0) | cytosol | - | - | -
Glycerophosphodiester phosphodiesterase (Glycerophosphoglycerol) | Glycerophosphoglycerol + H2O → Glycerol + Glycerol 3-phosphate + H+ | cytosol | 3.1.4.46 | I6I88_RS14500 [WP_002987424_1] | -
Phospholipase A1 (phosphatidylethanolamine, n-C14:1) (periplasm) | H2O + Phosphatidylethanolamine (ditetradec-7-enoyl, n-C14:1) → 2-Acyl-sn-glycero-3-phosphoethanolamine (n-C14:1) + H+ + Tetradecenoate (n-C14:1) | periplasm | - | I6I88_RS08900 [WP_002985019_1] | -
Phospholipase A1 (phosphatidylethanolamine, n-C16:1) (periplasm) | H2O + Phosphatidylethanolamine (dihexadec-9enoyl, n-C16:1) → 2-Acyl-sn-glycero-3-phosphoethanolamine (n-C16:1) + H+ + Hexadecenoate (n-C16:1) | periplasm | - | I6I88_RS08900 [WP_002985019_1] | -
Phospholipase A1 (phosphatidylglycerol, n-C12:0) (periplasm) | H2O + Phosphatidylglycerol (didodecanoyl, n-C12:0) → 2-Acyl-sn-glycero-3-phosphoglycerol (n-C12:0) + Dodecanoate (n-C12:0) + H+ | periplasm | - | I6I88_RS08900 [WP_002985019_1] | -
Phospholipase A1 (phosphatidylglycerol, n-C14:0) (periplasm) | H2O + Phosphatidylglycerol (ditetradecanoyl, n-C14:0) → 2-Acyl-sn-glycero-3-phosphoglycerol (n-C14:0) + H+ + Tetradecanoate (n-C14:0) | periplasm | - | I6I88_RS08900 [WP_002985019_1] | -
Phospholipase A1 (phosphatidylglycerol, n-C14:1) (periplasm) | H2O + Phosphatidylglycerol (ditetradec-7-enoyl, n-C14:1) → 2-Acyl-sn-glycero-3-phosphoglycerol (n-C14:1) + H+ + Tetradecenoate (n-C14:1) | periplasm | - | I6I88_RS08900 [WP_002985019_1] | -
Phospholipase A1 (phosphatidylglycerol, n-C16:0) (periplasm) | H2O + Phosphatidylglycerol (dihexadecanoyl, n-C16:0) → 2-Acyl-sn-glycero-3-phosphoglycerol (n-C16:0) + H+ + Hexadecanoate (n-C16:0) | periplasm | - | I6I88_RS08900 [WP_002985019_1] | -
Phospholipase A1 (phosphatidylglycerol, n-C16:1) (periplasm) | H2O + Phosphatidylglycerol (dihexadec-9-enoyl, n-C16:1) → 2-Acyl-sn-glycero-3-phosphoglycerol (n-C16:1) + H+ + Hexadecenoate (n-C16:1) | periplasm | - | I6I88_RS08900 [WP_002985019_1] | -
Phospholipase A1 (phosphatidylglycerol, n-C18:0) (periplasm) | H2O + Phosphatidylglycerol (dioctadecanoyl, n-C18:0) → 2-Acyl-sn-glycero-3-phosphoglycerol (n-C18:0) + H+ + Octadecanoate (n-C18:0) | periplasm | - | I6I88_RS08900 [WP_002985019_1] | -
Phospholipase A1 (phosphatidylglycerol, n-C18:1) (periplasm) | H2O + Phosphatidylglycerol (dioctadec-11-enoyl, n-C18:1) → 2-Acyl-sn-glycero-3-phosphoglycerol (n-C18:1) + H+ + Octadecenoate (n-C18:1) | periplasm | - | I6I88_RS08900 [WP_002985019_1] | -
Phospholipase A2 (phosphatidate, n-C12:0) (periplasm) | H2O + 1,2-didodecanoyl-sn-glycerol 3-phosphate → 1-dodecanoyl-sn-glycerol 3-phosphate + Dodecanoate (n-C12:0) + H+ | periplasm | 3.1.1.4 | I6I88_RS08900 [WP_002985019_1] | -
Lysophospholipase L1 (2-acylglycerophosphotidate, n-C12:0) (periplasm) | 1-dodecanoyl-sn-glycerol 3-phosphate + H2O → Dodecanoate (n-C12:0) + Glycerol 3-phosphate + H+ | periplasm | 3.1.1.5 | - | -
Phospholipase A2 (phosphatidate, n-C14:0) (periplasm) | H2O + 1,2-ditetradecanoyl-sn-glycerol 3-phosphate → 1-tetradecanoyl-sn-glycerol 3-phosphate + H+ + Tetradecanoate (n-C14:0) | periplasm | 3.1.1.4 | I6I88_RS08900 [WP_002985019_1] | -
Lysophospholipase L1 (2-acylglycerophosphotidate, n-C14:0) (periplasm) | 1-tetradecanoyl-sn-glycerol 3-phosphate + H2O → Glycerol 3-phosphate + H+ + Tetradecanoate (n-C14:0) | periplasm | 3.1.1.5 | - | -
Phospholipase A2 (phosphatidate, n-C14:1) (periplasm) | H2O + 1,2-ditetradec-7-enoyl-sn-glycerol 3-phosphate → 1-tetradec-7-enoyl-sn-glycerol 3-phosphate + H+ + Tetradecenoate (n-C14:1) | periplasm | 3.1.1.4 | I6I88_RS08900 [WP_002985019_1] | -
Lysophospholipase L1 (2-acylglycerophosphotidate, n-C14:1) (periplasm) | 1-tetradec-7-enoyl-sn-glycerol 3-phosphate + H2O → Glycerol 3-phosphate + H+ + Tetradecenoate (n-C14:1) | periplasm | 3.1.1.5 | - | -
Phospholipase A2 (phosphatidate, n-C16:0) (periplasm) | H2O + 1,2-dihexadecanoyl-sn-glycerol 3-phosphate → 1-hexadecanoyl-sn-glycerol 3-phosphate + H+ + Hexadecanoate (n-C16:0) | periplasm | 3.1.1.4 | I6I88_RS08900 [WP_002985019_1] | -
Lysophospholipase L1 (2-acylglycerophosphotidate, n-C16:0) (periplasm) | 1-hexadecanoyl-sn-glycerol 3-phosphate + H2O → Glycerol 3-phosphate + H+ + Hexadecanoate (n-C16:0) | periplasm | 3.1.1.5 | - | -
Phospholipase A2 (phosphatidate, n-C16:1) (periplasm) | H2O + 1,2-dihexadec-9-enoyl-sn-glycerol 3-phosphate → 1-hexadec-9-enoyl-sn-glycerol 3-phosphate + H+ + Hexadecenoate (n-C16:1) | periplasm | - | I6I88_RS08900 [WP_002985019_1] | -
Lysophospholipase L1 (2-acylglycerophosphotidate, n-C16:1) (periplasm) | 1-hexadec-9-enoyl-sn-glycerol 3-phosphate + H2O → Glycerol 3-phosphate + H+ + Hexadecenoate (n-C16:1) | periplasm | - | - | -
Phospholipase A2 (phosphatidate, n-C18:0) (periplasm) | H2O + 1,2-dioctadecanoyl-sn-glycerol 3-phosphate → 1-octadecanoyl-sn-glycerol 3-phosphate + H+ + Octadecanoate (n-C18:0) | periplasm | 3.1.1.4 | I6I88_RS08900 [WP_002985019_1] | -
Lysophospholipase L1 (2-acylglycerophosphotidate, n-C18:0) (periplasm) | 1-octadecanoyl-sn-glycerol 3-phosphate + H2O → Glycerol 3-phosphate + H+ + Octadecanoate (n-C18:0) | periplasm | 3.1.1.5 | - | -
Phospholipase A2 (phosphatidate, n-C18:1) (periplasm) | H2O + 1,2-dioctadec-11-enoyl-sn-glycerol 3-phosphate → 1-octadec-11-enoyl-sn-glycerol 3-phosphate + H+ + Octadecenoate (n-C18:1) | periplasm | - | I6I88_RS08900 [WP_002985019_1] | -
Lysophospholipase L1 (2-acylglycerophosphotidate, n-C18:1) (periplasm) | 1-octadec-11-enoyl-sn-glycerol 3-phosphate + H2O → Glycerol 3-phosphate + H+ + Octadecenoate (n-C18:1) | periplasm | - | - | -
Phospholipase A2 (phosphatidylethanolamine, n-C12:0) (periplasm) | H2O + Phosphatidylethanolamine (didodecanoyl, n-C12:0) → 1-Acyl-sn-glycero-3-phosphoethanolamine (n-C12:0) + Dodecanoate (n-C12:0) + H+ | periplasm | - | I6I88_RS08900 [WP_002985019_1] | -
Lysophospholipase L1 (2-acylglycerophosphoethanolamine, n-C12:0) (periplasm) | 1-Acyl-sn-glycero-3-phosphoethanolamine (n-C12:0) + H2O → Dodecanoate (n-C12:0) + Sn-Glycero-3-phosphoethanolamine + H+ | periplasm | - | - | -
Phospholipase A2 (phosphatidylethanolamine, n-C14:0) (periplasm) | H2O + Phosphatidylethanolamine (ditetradecanoyl, n-C14:0) → 1-Acyl-sn-glycero-3-phosphoethanolamine (n-C14:0) + H+ + Tetradecanoate (n-C14:0) | periplasm | - | I6I88_RS08900 [WP_002985019_1] | -
Lysophospholipase L1 (2-acylglycerophosphoethanolamine, n-C14:0) (periplasm) | 1-Acyl-sn-glycero-3-phosphoethanolamine (n-C14:0) + H2O → Sn-Glycero-3-phosphoethanolamine + H+ + Tetradecanoate (n-C14:0) | periplasm | - | - | -
Phospholipase A2 (phosphatidylethanolamine, n-C16:0) (periplasm) | H2O + Phosphatidylethanolamine (dihexadecanoyl, n-C16:0) → 1-Acyl-sn-glycero-3-phosphoethanolamine (n-C16:0) + H+ + Hexadecanoate (n-C16:0) | periplasm | - | I6I88_RS08900 [WP_002985019_1] | -
Lysophospholipase L1 (2-acylglycerophosphoethanolamine, n-C16:0) (periplasm) | 1-Acyl-sn-glycero-3-phosphoethanolamine (n-C16:0) + H2O → Sn-Glycero-3-phosphoethanolamine + H+ + Hexadecanoate (n-C16:0) | periplasm | - | - | -
Phospholipase A2 (phosphatidylethanolamine, n-C18:0) (periplasm) | H2O + Phosphatidylethanolamine (dioctadecanoyl, n-C18:0) → 1-Acyl-sn-glycero-3-phosphoethanolamine (n-C18:0) + H+ + Octadecanoate (n-C18:0) | periplasm | - | I6I88_RS08900 [WP_002985019_1] | -
Lysophospholipase L1 (2-acylglycerophosphoethanolamine, n-C18:0) (periplasm) | 1-Acyl-sn-glycero-3-phosphoethanolamine (n-C18:0) + H2O → Sn-Glycero-3-phosphoethanolamine + H+ + Octadecanoate (n-C18:0) | periplasm | - | - | -
Phospholipase A2 (phosphatidylethanolamine, n-C18:1) (periplasm) | H2O + Phosphatidylethanolamine (dioctadec-11-enoyl, n-C18:1) → 1-Acyl-sn-glycero-3-phosphoethanolamine (n-C18:1) + H+ + Octadecenoate (n-C18:1) | periplasm | - | I6I88_RS08900 [WP_002985019_1] | -
Lysophospholipase L1 (2-acylglycerophosphoethanolamine, n-C18:1) (periplasm) | 1-Acyl-sn-glycero-3-phosphoethanolamine (n-C18:1) + H2O → Sn-Glycero-3-phosphoethanolamine + H+ + Octadecenoate (n-C18:1) | periplasm | - | - | -